Organism: Antarcticibacterium arcticum. Proteins placed by automatic annotation (unreviewed entries).

Sub-pathway: UDP-alpha-D-glucuronate from UDP-alpha-D-glucose
Step 1 of 1: UDP-glucose 6-dehydrogenase (EC 1.1.1.22). Genes: FK178_01725 (A0A5B8YLB6)
  UDP-alpha-D-glucose + 2 NAD(+) + H2O = UDP-alpha-D-glucuronate + 2 NADH + 3 H(+) [RHEA:23596]

Pathway: UDP-alpha-D-glucuronate biosynthesis (nucleotide-sugar biosynthesis) in Antarcticibacterium arcticum.
